Glutathione metabolism in Rouxiella aceris

Class: Sulfur metabolism. Proteins placed by automatic annotation (unreviewed entries).

Member: glutathione gamma-glutamate hydrolase (EC 3.4.19.13); gamma-glutamyltransferase (EC 2.3.2.2). Genes: ggt (GW590_04240, A0A848MFY7)
  an S-substituted glutathione + H2O = an S-substituted L-cysteinylglycine + L-glutamate [RHEA:59468]
  glutathione + H2O = L-cysteinylglycine + L-glutamate [RHEA:28807]
  an N-terminal (5-L-glutamyl)-[peptide] + an alpha-amino acid = 5-L-glutamyl amino acid + an N-terminal L-alpha-aminoacyl-[peptide] [RHEA:23904]
